A KEGG organism pathway
Organism: Corynebacterium halotolerans (Prokaryotes > Bacteria > Actinomycetota > Corynebacterium)
Projected from a reference pathway through KEGG orthologs, so not all of it need apply to this organism.

## Reactions
- L-Aspartate => 4-Phospho-L-aspartate. ATP + L-Aspartate <=> ADP + 4-Phospho-L-aspartate (R00480, EC 2.7.2.4). Catalysed by aspartate kinase: A605_01565.
- Sulfate => Adenylyl sulfate. ATP + Sulfate <=> Diphosphate + Adenylyl sulfate (R00529, EC 2.7.7.4). Catalysed by sulfate adenylyltransferase subunit 1: A605_12790; sulfate adenylyltransferase subunit 2: A605_12795.
- Pyruvate + L-Aspartate 4-semialdehyde => (2S,4S)-4-Hydroxy-2,3,4,5-tetrahydrodipicolinate. L-Aspartate 4-semialdehyde + Pyruvate <=> (2S,4S)-4-Hydroxy-2,3,4,5-tetrahydrodipicolinate + H2O (R10147, EC 4.3.3.7). Catalysed by 4-hydroxy-tetrahydrodipicolinate synthase: A605_08545.
- (2S,4S)-4-Hydroxy-2,3,4,5-tetrahydrodipicolinate => 2,3,4,5-Tetrahydrodipicolinate. 2,3,4,5-Tetrahydrodipicolinate + NAD+ + H2O <=> (2S,4S)-4-Hydroxy-2,3,4,5-tetrahydrodipicolinate + NADH + H+ (R04198, EC 1.17.1.8). Catalysed by 4-hydroxy-tetrahydrodipicolinate reductase: A605_08555.
- (2S,4S)-4-Hydroxy-2,3,4,5-tetrahydrodipicolinate => 2,3,4,5-Tetrahydrodipicolinate. 2,3,4,5-Tetrahydrodipicolinate + NADP+ + H2O <=> (2S,4S)-4-Hydroxy-2,3,4,5-tetrahydrodipicolinate + NADPH + H+ (R04199, EC 1.17.1.8). Catalysed by 4-hydroxy-tetrahydrodipicolinate reductase: A605_08555.

## Other genes on the map
- A605_01575: aspartate-semialdehyde dehydrogenase [K00133; EC 1.2.1.11]

Name of this pathway: Monobactam biosynthesis - Corynebacterium halotolerans
KEGG pathway chn00261
Class: Metabolism > Biosynthesis of other secondary metabolites
